MapMan bin: Cytoskeleton organisation > plastid movement > actin stability co-factor (PMIR)
Species: Carpinus fangiana
Database: MapMan bin assignment (PLAZA 5.0)
Identifier: 20.5.5
Parent bin: Cytoskeleton organisation > plastid movement

Genes assigned to this bin (1):
- Cfa003040
